Organism: Fonsecaea pedrosoi CBS 271.37. Proteins placed by automatic annotation (unreviewed entries).

Sub-pathway: (R)-lactate from methylglyoxal
Step 2 of 2: hydroxyacylglutathione hydrolase (EC 3.1.2.6). Genes: Z517_01853 (A0A0D2H6H4)
  an S-(2-hydroxyacyl)glutathione + H2O = a 2-hydroxy carboxylate + glutathione + H(+) [RHEA:21864]

Not placed at a step:
Other members. Genes: Z517_06769 (A0A0D2H689)

Pathway: methylglyoxal degradation (secondary metabolite metabolism) in Fonsecaea pedrosoi CBS 271.37.
